Coenzyme metabolism > iron-sulfur cluster assembly machinery > cytosolic CIA system > assembly phase > electron donor complex > component DRE2
Amborella trichopoda, MapMan bin assignment (PLAZA 5.0)

Identifier: 7.11.3.1.1.1
Parent bin: Coenzyme metabolism > iron-sulfur cluster assembly machinery > cytosolic CIA system > assembly phase > electron donor complex

Genes assigned to this bin (1):
- ATR0618G278
